MapMan bin: RNA biosynthesis > RNA polymerase II-dependent transcription > transcription co-activation > SAGA complex > DUB histone deubiquitinating module > component SGF11
Species: Coffea canephora
Database: MapMan bin assignment (PLAZA 5.0)
Identifier: 15.3.4.3.2.1
Parent bin: RNA biosynthesis > RNA polymerase II-dependent transcription > transcription co-activation > SAGA complex > DUB histone deubiquitinating module

Genes assigned to this bin (1):
- Cc01_g14560
